Zeatin biosynthesis - Solanum tuberosum (potato)
KEGG pathway sot00908
Organism: Solanum tuberosum (potato) (Eukaryotes > Plants > Eudicots > Nightshade family)
The steps and any description are KEGG's general ones. This genome's genes are matched to them by orthology.
Class: Metabolism > Metabolism of terpenoids and polyketides

Reactions:
Dimethylallyl diphosphate + tRNA => tRNA containing 6-isopentenyladenosine. Dimethylallyl diphosphate + tRNA adenine <=> Diphosphate + tRNA containing 6-isopentenyladenosine (R01122, EC 2.5.1.75). Catalysed by tRNA dimethylallyltransferase: 102605568, 102594223.
UDP-glucose + cis-Zeatin => O-beta-D-Glucopyranosyl-cis-zeatin + UDP. UDP-glucose + cis-Zeatin <=> UDP + O-beta-D-Glucopyranosyl-cis-zeatin (R07260, EC 2.4.1.215). Catalysed by cis-zeatin O-glucosyltransferase: 102581540, 102592351, 102593364, 102598076, 102598732, 102590920, 102580297, 102595911, 102598510, 102579626, 102585941, 102603176, 102583618, 102581533, 102587493, 102592693, 102593031, 102587505, 102597760, 102604098, 102583768, 107059381, 107059376, 107060850, 107060907, 107061086, 107061087, 107061124, 107061995, 107062006, 107062310, 107063220, 107063221, 107058674, 107061994, 107061998.
Dimethylallyl diphosphate + AMP => N6-(delta2-Isopentenyl)-adenosine 5'-monophosphate. Dimethylallyl diphosphate + AMP <=> Diphosphate + N6-(delta2-Isopentenyl)-adenosine 5'-monophosphate (R04038, EC 2.5.1.27). Catalysed by adenylate dimethylallyltransferase (cytokinin synthase): 102595379, 102579012, 102599418, 102604151.
N6-(delta2-Isopentenyl)-adenosine 5'-monophosphate => trans-Zeatin riboside monophosphate. N6-(delta2-Isopentenyl)-adenosine 5'-monophosphate + [Reduced NADPH---hemoprotein reductase] + Oxygen <=> trans-Zeatin riboside monophosphate + [Oxidized NADPH---hemoprotein reductase] + H2O (R08055). Catalysed by cytokinin trans-hydroxylase: 102603015.
Dihydrozeatin + UDP-glucose => UDP + Dihydrozeatin-O-glucoside. Dihydrozeatin + UDP-glucose <=> Dihydrozeatin-O-glucoside + UDP (R08076, EC 2.4.1.-). Catalysed by UDP-glucosyltransferase 73C: 102581302, 102600577, 102600246, 102592932, 102582377, 102604180, 102603508, 102603165, 102593972, 102590243.
N6-(Delta2-Isopentenyl)-adenine => 3-Methyl-2-butenal + Adenine. N6-(Delta2-Isopentenyl)-adenine + H2O + Acceptor <=> Adenine + 3-Methyl-2-butenal + Reduced acceptor (R05708, EC 1.5.99.12). Catalysed by cytokinin dehydrogenase: 102605861, CKX4 (102577731), CKX3 (102577493), 102577758, 102605765, CKX5 (102577533), 102577888.
Dimethylallyl diphosphate + ATP => Isopentenyladenosine-5'-triphosphate. Dimethylallyl diphosphate + ATP <=> Isopentenyladenosine-5'-triphosphate + Diphosphate (R08051, EC 2.5.1.112). Catalysed by adenylate dimethylallyltransferase (cytokinin synthase): 102595379, 102579012, 102599418, 102604151.
Isopentenyladenosine-5'-triphosphate => trans-Zeatin riboside triphosphate. Isopentenyladenosine-5'-triphosphate + [Reduced NADPH---hemoprotein reductase] + Oxygen <=> trans-Zeatin riboside triphosphate + [Oxidized NADPH---hemoprotein reductase] + H2O (R08053). Catalysed by cytokinin trans-hydroxylase: 102603015.
Isopentenyladenosine-5'-diphosphate => trans-Zeatin riboside diphosphate. Isopentenyladenosine-5'-diphosphate + [Reduced NADPH---hemoprotein reductase] + Oxygen <=> trans-Zeatin riboside diphosphate + [Oxidized NADPH---hemoprotein reductase] + H2O (R08054). Catalysed by cytokinin trans-hydroxylase: 102603015.
Dimethylallyl diphosphate + ADP => Isopentenyladenosine-5'-diphosphate. Dimethylallyl diphosphate + ADP <=> Isopentenyladenosine-5'-diphosphate + Diphosphate (R08052, EC 2.5.1.112). Catalysed by adenylate dimethylallyltransferase (cytokinin synthase): 102595379, 102579012, 102599418, 102604151.
